A KEGG organism pathway
Organism: Acetivibrio thermocellus ATCC 27405 (Prokaryotes > Bacteria > Clostridia > Acetivibrio)
The steps and any description are KEGG's general ones. This genome's genes are matched to them by orthology.

Reaction sequence 1
(1) 3-Phospho-D-glycerate => 3-Phosphonooxypyruvate. 3-Phospho-D-glycerate + NAD+ <=> 3-Phosphonooxypyruvate + NADH + H+ (R01513, EC 1.1.1.95). Catalysed by D-3-phosphoglycerate dehydrogenase / 2-oxoglutarate reductase: Cthe_3035.
(2) 3-Phosphonooxypyruvate => O-Phospho-L-serine. O-Phospho-L-serine + 2-Oxoglutarate <=> 3-Phosphonooxypyruvate + L-Glutamate (R04173, EC 2.6.1.52). Catalysed by phosphoserine aminotransferase: Cthe_0295.
(3) O-Phospho-L-serine => L-Serine. O-Phospho-L-serine + H2O <=> L-Serine + Orthophosphate (R00582, EC 3.1.3.3). Catalysed by phosphoserine phosphatase: Cthe_0707.

Reaction sequence 2 (genes listed for only part of it)
(1) D-Ribulose 5-phosphate + Formaldehyde => D-arabino-Hex-3-ulose 6-phosphate. Reaction R05338. No gene is listed for this step.
(2) D-arabino-Hex-3-ulose 6-phosphate => D-Fructose 6-phosphate. Reaction R05339. No gene is listed for this step.
(3) D-Fructose 6-phosphate => D-Fructose 1,6-bisphosphate. ATP + D-Fructose 6-phosphate <=> ADP + D-Fructose 1,6-bisphosphate (R00756, EC 2.7.1.11). Catalysed by 6-phosphofructokinase 1: Cthe_1261; ATP-dependent phosphofructokinase / diphosphate-dependent phosphofructokinase: Cthe_0347.
(4) D-Fructose 1,6-bisphosphate <=> D-Glyceraldehyde 3-phosphate. D-Fructose 1,6-bisphosphate <=> Glycerone phosphate + D-Glyceraldehyde 3-phosphate (R01068, EC 4.1.2.13). Catalysed by fructose-bisphosphate aldolase, class II: Cthe_0349.

Further reactions
* Glycine => L-Serine. 5,10-Methylenetetrahydrofolate + Glycine + H2O <=> Tetrahydrofolate + L-Serine (R00945, EC 2.1.2.1). Catalysed by glycine hydroxymethyltransferase: Cthe_1058.
* 2-Phospho-D-glycerate <=> Phosphoenolpyruvate. 2-Phospho-D-glycerate <=> Phosphoenolpyruvate + H2O (R00658, EC 4.2.1.11). Catalysed by enolase 1/2/3: Cthe_0143.
* Acetate <=> Acetyl phosphate. ATP + Acetate <=> ADP + Acetyl phosphate (R00315, EC 2.7.2.1). Catalysed by acetate kinase: Cthe_1028.
* Acetyl phosphate <=> Acetyl-CoA. Acetyl-CoA + Orthophosphate <=> CoA + Acetyl phosphate (R00230, EC 2.3.1.8). Catalysed by phosphate acetyltransferase: Cthe_1029.
* Acetate <=> Acetyl-CoA. ATP + Acetate + CoA <=> AMP + Diphosphate + Acetyl-CoA (R00235, EC 6.2.1.1). Catalysed by acetyl-CoA synthetase: Cthe_0551.
* Dimethylamine => 2-(Methylthio)ethanesulfonate. Dimethylamine + Coenzyme M <=> 2-(Methylthio)ethanesulfonate + Methylamine (R09999, EC 2.1.1.247, 2.1.1.249). Catalysed by dimethylamine corrinoid protein: Cthe_2784.
* CO2 <=> CO. CO + H2O + 2 Oxidized ferredoxin <=> CO2 + 2 Reduced ferredoxin + 2 H+ (R07157, EC 1.2.7.4). Catalysed by anaerobic carbon-monoxide dehydrogenase iron sulfur subunit: Cthe_0199; anaerobic carbon-monoxide dehydrogenase catalytic subunit: Cthe_2801.
* L-Serine => 5,10-Methylenetetrahydromethanopterin. L-Serine + 5,6,7,8-Tetrahydromethanopterin <=> 5,10-Methylenetetrahydromethanopterin + Glycine + H2O (R09099, EC 2.1.2.1). Catalysed by glycine hydroxymethyltransferase: Cthe_1058.
* 2-Phospho-D-glycerate <=> 3-Phospho-D-glycerate (R01518, EC 5.4.2.11, 5.4.2.12). Catalysed by 2,3-bisphosphoglycerate-dependent phosphoglycerate mutase: Cthe_1435; 2,3-bisphosphoglycerate-independent phosphoglycerate mutase: Cthe_0140, Cthe_2087; 2,3-bisphosphoglycerate-independent phosphoglycerate mutase: Cthe_1292.
* Formate => CO2. Formate + NAD+ <=> H+ + CO2 + NADH (R00519, EC 1.17.1.9). Catalysed by formate dehydrogenase major subunit: Cthe_3003.
* Acetyl-CoA => Pyruvate. 2 Reduced ferredoxin + Acetyl-CoA + CO2 + 2 H+ <=> 2 Oxidized ferredoxin + Pyruvate + CoA (R01196, EC 1.2.7.1). Catalysed by pyruvate ferredoxin oxidoreductase alpha subunit: Cthe_2392, Cthe_2796; pyruvate ferredoxin oxidoreductase beta subunit: Cthe_2393, Cthe_2797; pyruvate ferredoxin oxidoreductase delta subunit: Cthe_2391, Cthe_2795; pyruvate ferredoxin oxidoreductase gamma subunit: Cthe_2390, Cthe_2794.
* Pyruvate => Phosphoenolpyruvate. ATP + Pyruvate + H2O <=> AMP + Phosphoenolpyruvate + Orthophosphate (R00199, EC 2.7.9.2). Catalysed by pyruvate, water dikinase: Cthe_1253.

Name of this pathway: Methane metabolism - Acetivibrio thermocellus ATCC 27405
KEGG pathway cth00680
Class: Metabolism > Energy metabolism

Modules complete in this genome
* Serine biosynthesis, glycerate-3P => serine (M00020)
